A KEGG organism pathway
Organism: Natronosporangium hydrolyticum (Prokaryotes > Bacteria > Actinomycetota > Natronosporangium)
Projected from a reference pathway through KEGG orthologs, so not all of it need apply to this organism.

Reactions
- 2-Oxo-3-hydroxy-4-phosphobutanoate <=> O-Phospho-4-hydroxy-L-threonine. O-Phospho-4-hydroxy-L-threonine + 2-Oxoglutarate <=> 2-Oxo-3-hydroxy-4-phosphobutanoate + L-Glutamate (R05085, EC 2.6.1.52). Catalysed by phosphoserine aminotransferase: JQS43_23650.
- Pyridoxine phosphate => Pyridoxal phosphate. Pyridoxine phosphate + Oxygen <=> Hydrogen peroxide + Pyridoxal phosphate (R00278, EC 1.4.3.5). Catalysed by pyridoxamine 5'-phosphate oxidase: pdxH (JQS43_23640).
- D-Ribose 5-phosphate + D-Glyceraldehyde 3-phosphate + L-Glutamine => Pyridoxal phosphate. D-Ribose 5-phosphate + D-Glyceraldehyde 3-phosphate + L-Glutamine <=> Pyridoxal phosphate + L-Glutamate + 3 H2O + Orthophosphate (R10089, EC 4.3.3.6). Catalysed by pyridoxal 5'-phosphate synthase pdxS subunit: pdxS (JQS43_11975); pyridoxal 5'-phosphate synthase pdxT subunit: pdxT (JQS43_11980).
- O-Phospho-4-hydroxy-L-threonine => 4-Hydroxy-L-threonine. O-Phospho-4-hydroxy-L-threonine + H2O <=> 4-Hydroxy-L-threonine + Orthophosphate (R05086, EC 4.2.3.1). Catalysed by threonine synthase: JQS43_01580, JQS43_05750.
- Pyridoxine <=> Pyridoxal. Pyridoxine + NADP+ <=> Pyridoxal + NADPH + H+ (R01708, EC 1.1.1.65). Catalysed by pyridoxine 4-dehydrogenase: JQS43_16075.
- Pyridoxine <=> Pyridoxal. Pyridoxine + Oxygen <=> Pyridoxal + Hydrogen peroxide (R01711, EC 1.4.3.5). Catalysed by pyridoxamine 5'-phosphate oxidase: pdxH.
- Pyridoxamine phosphate => Pyridoxal phosphate. Pyridoxamine phosphate + H2O + Oxygen <=> Pyridoxal phosphate + Ammonia + Hydrogen peroxide (R00277, EC 1.4.3.5). Catalysed by pyridoxamine 5'-phosphate oxidase: pdxH.
- Pyridoxamine <=> Pyridoxal. Pyridoxamine + H2O + Oxygen <=> Pyridoxal + Ammonia + Hydrogen peroxide (R01710, EC 1.4.3.5). Catalysed by pyridoxamine 5'-phosphate oxidase: pdxH.

Compounds on the reference map, across all species
Pyridoxal phosphate; L-Glutamine; D-Ribose 5-phosphate; D-Glyceraldehyde 3-phosphate; Succinate semialdehyde; Pyridoxal; Glycolaldehyde; D-Erythrose 4-phosphate; Pyridoxine; Pyridoxamine; Pyridoxine phosphate; Pyridoxamine phosphate; 4-Pyridoxate; 4-Pyridoxolactone; 2-(Acetamidomethylene)succinate; 3-Hydroxy-2-methylpyridine-5-carboxylate; 4-Phospho-D-erythronate; 2-(Hydroxymethyl)-4-oxobutanoate; 3-Hydroxy-2-methylpyridine-4,5-dicarboxylate; 2-(Hydroxymethyl)-3-(acetamidomethylene)succinate; 3-Hydroxy-4-hydroxymethyl-2-methylpyridine-5-carboxylate; 2-Methyl-3-hydroxy-5-formylpyridine-4-carboxylate; Isopyridoxal; 5-Pyridoxolactone; 2-Oxo-3-hydroxy-4-phosphobutanoate; O-Phospho-4-hydroxy-L-threonine; 4-Hydroxy-L-threonine; 2-Amino-3-oxo-4-phosphonooxybutyrate; 3-Amino-2-oxopropyl phosphate

Name of this pathway: Vitamin B6 metabolism - Natronosporangium hydrolyticum
KEGG pathway nhy00750
Class: Metabolism > Metabolism of cofactors and vitamins

Modules complete in this genome
- Pyridoxal phosphate biosynthesis, R5P + glyceraldehyde-3P + glutamine => pyridoxal-P (M00916)

Related pathways
- Glycolysis / Gluconeogenesis; Pentose phosphate pathway; Glyoxylate and dicarboxylate metabolism; Butanoate metabolism; Thiamine metabolism
